Organism: Setaria italica
Source: MapMan bin assignment (PLAZA 5.0)

Genes assigned to this bin (8):
Seita.2G234000, Seita.9G376400, Seita.2G234100, Seita.6G183100, Seita.9G376700, Seita.4G275400, Seita.9G376500, Seita.9G376600

MapMan bin: Phytohormone action > signalling peptides > NCRP (non-cysteine-rich-peptide) category > CEP-peptide activity > CEP-precursor polypeptide
Identifier: 11.10.1.3.1
Parent bin: Phytohormone action > signalling peptides > NCRP (non-cysteine-rich-peptide) category > CEP-peptide activity
